Pyruvate oxidation in Olsenella uli DSM 7084

Genome GCF_000143845.1 (Actinomycetota); 5 of 10 orthologous groups present.

- PorA, Pyruvate:ferredoxin oxidoreductase or related 2-oxoacid:ferredoxin oxidoreductase, alpha subunit (COG0674; EC 1.2.7.1): OLSU_RS02465 (WP_013251366.1, 1184 aa)
  2 oxidized [2Fe-2S]-[ferredoxin] + pyruvate + CoA = 2 reduced [2Fe-2S]-[ferredoxin] + acetyl-CoA + CO2 + H(+)
- PorB, Pyruvate:ferredoxin oxidoreductase or related 2-oxoacid:ferredoxin oxidoreductase, beta subunit (COG1013; EC 1.2.7.1): OLSU_RS02465 (WP_013251366.1, 1184 aa)
  2 oxidized [2Fe-2S]-[ferredoxin] + pyruvate + CoA = 2 reduced [2Fe-2S]-[ferredoxin] + acetyl-CoA + CO2 + H(+)
- PorG, Pyruvate:ferredoxin oxidoreductase or related 2-oxoacid:ferredoxin oxidoreductase, gamma subunit (COG1014; EC 1.2.7.1): OLSU_RS02465 (WP_013251366.1, 1184 aa)
  2 oxidized [2Fe-2S]-[ferredoxin] + pyruvate + CoA = 2 reduced [2Fe-2S]-[ferredoxin] + acetyl-CoA + CO2 + H(+)
- PorD, Pyruvate:ferredoxin oxidoreductase or related 2-oxoacid:ferredoxin oxidoreductase, delta subunit (COG1144; EC 1.2.7.1): OLSU_RS02465 (WP_013251366.1, 1184 aa)
  2 oxidized [2Fe-2S]-[ferredoxin] + pyruvate + CoA = 2 reduced [2Fe-2S]-[ferredoxin] + acetyl-CoA + CO2 + H(+)
- PflD, Pyruvate-formate lyase (COG1882; EC 2.3.1.54): OLSU_RS00640 (WP_013251008.1, 878 aa), OLSU_RS01485 (WP_013251173.1, 757 aa), OLSU_RS01530 (WP_013251182.1, 847 aa), OLSU_RS05165 (WP_013251893.1, 902 aa), OLSU_RS06015 (WP_013252060.1, 804 aa)
  formate + acetyl-CoA = pyruvate + CoA
Not found in this genome: AcoB (COG0022), AceF (COG0508), AcoA (COG1071), AceE (COG2609), PDC1 (COG3961)
